MapMan bin: RNA processing > organelle machinery > ribonuclease activities > polynucleotide phosphorylase (PNP)
Species: Oryza sativa ssp. japonica
Database: MapMan bin assignment (PLAZA 5.0)
Identifier: 16.11.1.1
Parent bin: RNA processing > organelle machinery > ribonuclease activities

Genes assigned to this bin (2):
- LOC4329995 (polyribonucleotide nucleotidyltransferase 2, mitochondrial-like)
- LOC4342497 (probable polyribonucleotide nucleotidyltransferase 1, chloroplastic)
